# Protein homeostasis > protein quality control > smallHsp holdase chaperone activities

Organism: Solanum lycopersicum
Source: MapMan bin assignment (MapMan store resource 539)

Protein homeostasis > protein quality control > smallHsp holdase chaperone activities > class-C-I protein (5):
Hsp20.0, Solyc09g015020, HSP17.8, Solyc06g076540, HSP17-6

Protein homeostasis > protein quality control > smallHsp holdase chaperone activities > class-PX protein (1):
- LOC101268271 (15.7 kDa heat shock protein, peroxisomal)

Protein homeostasis > protein quality control > smallHsp holdase chaperone activities > class-P protein (1):
- HSP21 (heat shock protein)

Protein homeostasis > protein quality control > smallHsp holdase chaperone activities > class-ER protein (3):
HSP21.5A, LOC101254946, er-sHSP

Protein homeostasis > protein quality control > smallHsp holdase chaperone activities > class-C-II protein (2):
HSP17.4, Solyc08g062437

Protein homeostasis > protein quality control > smallHsp holdase chaperone activities > class-C-III protein (1):
- LOC101248279 (17.4 kDa class III heat shock protein)

Protein homeostasis > protein quality control > smallHsp holdase chaperone activities > class-C-V protein (1):
- LOC101256444 (15.4 kDa class V heat shock protein)

Protein homeostasis > protein quality control > smallHsp holdase chaperone activities > class-C-VI protein (1):
Solyc07g064020

Protein homeostasis > protein quality control > smallHsp holdase chaperone activities > class-C-VII protein (1):
LOC101254323

Protein homeostasis > protein quality control > smallHsp holdase chaperone activities > class-M-I protein (1):
Solyc08g078700

Identifier: 19.1.8
Parent bin: Protein homeostasis > protein quality control
Child terms with annotated genes: Protein homeostasis > protein quality control > smallHsp holdase chaperone activities > class-C-I protein (5); Protein homeostasis > protein quality control > smallHsp holdase chaperone activities > class-PX protein (1); Protein homeostasis > protein quality control > smallHsp holdase chaperone activities > class-P protein (1); Protein homeostasis > protein quality control > smallHsp holdase chaperone activities > class-ER protein (3); Protein homeostasis > protein quality control > smallHsp holdase chaperone activities > class-C-II protein (2); Protein homeostasis > protein quality control > smallHsp holdase chaperone activities > class-C-III protein (1); Protein homeostasis > protein quality control > smallHsp holdase chaperone activities > class-C-V protein (1); Protein homeostasis > protein quality control > smallHsp holdase chaperone activities > class-C-VI protein (1); Protein homeostasis > protein quality control > smallHsp holdase chaperone activities > class-C-VII protein (1); Protein homeostasis > protein quality control > smallHsp holdase chaperone activities > class-M-I protein (1)
